Organism: Aurantiacibacter spongiae. Proteins placed by automatic annotation (unreviewed entries).

Member: dTDP-4-dehydrorhamnose 3,5-epimerase (EC 5.1.3.13). Genes: rfbC (EG799_07790, A0A3N5CSF8)
  dTDP-4-dehydro-6-deoxy-alpha-D-glucose = dTDP-4-dehydro-beta-L-rhamnose [RHEA:16969]
Member: dTDP-4-dehydrorhamnose reductase (EC 1.1.1.133). Genes: rfbD (EG799_07785, A0A3N5CTA4)
  dTDP-beta-L-rhamnose + NADP(+) = dTDP-4-dehydro-beta-L-rhamnose + NADPH + H(+) [RHEA:21796]

Pathway: dTDP-L-rhamnose biosynthesis (carbohydrate biosynthesis) in Aurantiacibacter spongiae.
